Gut microbiome atlas model msp_0489: Tryptophan metabolism
Organism: unclassified Blautia (metagenomic species pangenome msp_0489)
8 reactions.
The model file names no subsystems; reactions are grouped by the subsystem or pathway that their identifiers have in BiGG, VMH, KEGG or MetaCyc, so a group may be only a fragment of its pathway.

1. L-Tryptophan:2-oxoglutarate aminotransferase, EC 2.6.1.27
   2-Oxoglutarate + L-Tryptophan <-> L-Glutamate + Indolepyruvate  (cytosol)

2. 5-Hydroxy-L-tryptophan:2-oxoglutarate aminotransferase, EC 2.6.1.27
   2-Oxoglutarate + 5-Hydroxy-L-tryptophan <-> L-Glutamate + 5-Hydroxyindolepyruvate  (cytosol)

3. N-Formylanthranilate amidohydrolase, EC 3.5.1.9
   H2O + Formylanthranilate <-> Formate + H+ + Anthranilate  (cytosol)

4. N-Formyl-L-kynurenine amidohydrolase, EC 3.5.1.9
   H2O + N-Formylkynurenine <-> Formate + H+ + L-Kynurenine  (cytosol)

5. Aryl-formylamine amidohydrolase, EC 3.5.1.9
   H2O + 5-Hydroxy-N-formylkynurenine <-> Formate + H+ + 5-Hydroxykynurenine  (cytosol)

6. 5-Hydroxykynurenine:2-oxoglutarate aminotransferase, EC 2.6.1.27
   5-Hydroxykynurenine + 2-Oxo acid <-> H+ + 4-(2-Amino-5-hydroxyphenyl)-2,4-dioxobutanoate + Amino acid  (cytosol)

7. Indole-3-acetaldehyde:NAD+ oxidoreductase, EC 1.2.1.3
   H2O + NAD + Indoleacetaldehyde -> NADH + 2 H+ + Indoleacetate  (cytosol)

8. 5-Hydroxyindoleacetaldehyde:NAD+ oxidoreductase, EC 1.2.1.3
   H2O + NAD + 5-Hydroxyindoleacetaldehyde -> NADH + 2 H+ + 5-Hydroxyindoleacetate  (cytosol)